Gut microbiome atlas model msp_1902: Reactions with no subsystem (part 2 of 2)
Organism: unclassified Negativibacillus (metagenomic species pangenome msp_1902)
256 reactions.

reaction | equation | compartment | EC | gene rule | PMID
beta-D-Galactosyl-1,4-beta-D-glucosylceramide | H2O + GA2 -> N-Acetyl-D-chondrosamine + LacCer | cytosol | 3.2.1.52 | - | -
rxn03548 | trans-3-Chloro-2-propene-1-ol -> 2 H+ + 3-Chloroallyl aldehyde | cytosol | 1.1.1.1 | - | -
rxn03549 | cis-3-Chloro-2-propene-1-ol -> 2 H+ + 3-Chloroallyl aldehyde | cytosol | 1.1.1.1 | - | -
ferreirin:NADP+ oxidoreductase | NADPH + H+ + Dehydroferreirin <-> NADP + Ferreirin | cytosol | 1.3.1.45 | - | -
D-xylulose-5-phosphate:thiamin diphosphate | TPP + D-Xylulose5-phosphate <-> Glyceraldehyde3-phosphate + 2-(1,2-Dihydroxyethyl)-TPP | cytosol | 2.2.1.1, 2.2.1.3 | - | -
D-Sedoheptulose-7-phosphate:thiamin diphosphate | TPP + Sedoheptulose7-phosphate <-> ribose-5-phosphate + 2-(1,2-Dihydroxyethyl)-TPP | cytosol | 2.2.1.1 | - | -
di-trans,poly-cis-decaprenyl-diphosphate:isopentenyl-diphosphate | Isopentenyldiphosphate + all trans Decaprenyl diphosphate -> PPi + Bactoprenyl diphosphate | cytosol | 2.5.1.31 | - | -
murein polymerizing transglycosylase 2 (three linked units) | Undecaprenyl-diphospho-N-acetylmuramoyl--N-acetylglucosamine-L-ala-D-glu-meso-2-6-diaminopimeloyl-D-ala-D-ala + two linked disacharide pentapeptide murein units (uncrosslinked, middle of chain) <-> Bactoprenyl diphosphate + three linked disacharide pentapeptide murein units (uncrosslinked, middle of chain) | cytosol | - | - | -
murein crosslinking transpeptidase 1A:(A2pm->D-ala) (periplasm) | three linked disacharide pentapeptide murein units (uncrosslinked, middle of chain) <-> 2 D-Alanine + three disacharide linked murein units (pentapeptide crosslinked tetrapeptide (A2pm->D-ala) tetrapeptide corsslinked tetrapeptide (A2pm->D-ala)) (middle of chain) | cytosol | - | - | -
murein D,D-carboxypeptidase (murein5px4p) (periplasm) | H2O + two disacharide linked murein units, pentapeptide crosslinked tetrapeptide (A2pm->D-ala) (middle of chain) <-> D-Alanine + two disacharide linked murein units, tetrapeptide corsslinked tetrapeptide (A2pm->D-ala) (middle of chain) | cytosol | 3.4.16.4 | - | -
murein D,D-carboxypeptidase (murein5px4px4p) (periplasm) | H2O + three disacharide linked murein units (pentapeptide crosslinked tetrapeptide (A2pm->D-ala) tetrapeptide corsslinked tetrapeptide (A2pm->D-ala)) (middle of chain) <-> D-Alanine + three disacharide linked murein units (tetrapeptide crosslinked tetrapeptide (A2pm->D-ala) & tetrapeptide corsslinked tetrapeptide (A2pm->D-ala)) (middle of chain) | cytosol | 3.4.16.4 | - | -
murein D,D-carboxypeptidase (murein5p5p) (periplasm) | H2O + two linked disacharide pentapeptide murein units (uncrosslinked, middle of chain) <-> D-Alanine + two linked disacharide pentapeptide and tetrapeptide murein units (uncrosslinked, middle of chain) | cytosol | 3.4.16.4 | - | -
murein D,D-carboxypeptidase (murein5p4p) (periplasm) | H2O + two linked disacharide pentapeptide and tetrapeptide murein units (uncrosslinked, middle of chain) <-> D-Alanine + two linked disacharide tetrapeptide murein units (uncrosslinked, middle of chain) | cytosol | 3.4.16.4 | - | -
murein D,D-carboxypeptidase (murein5p3p) (periplasm) | H2O + two linked disacharide pentapeptide and tripeptide murein units (uncrosslinked, middle of chain) <-> D-Alanine + two linked disacharide tetrapeptide and tripeptide murein units (uncrosslinked, middle of chain) | cytosol | 3.4.16.4 | - | -
murein L,D-carboxypeptidase (murein4p3p) (periplasm) | H2O + two linked disacharide tetrapeptide and tripeptide murein units (uncrosslinked, middle of chain) <-> D-Alanine + two linked disacharide tripeptide murein units (uncrosslinked, middle of chain) | cytosol | 3.4.17.13 | - | -
D-alanine-poly(phosphoribitol) ligase | 45 ATP + 45 D-Alanine + Prenol-45n teichoic acid -> 45 PPi + 45 AMP + Prenol-45n teichoic acid-alanine substituted | cytosol | 6.1.1.13 | - | -
murein D,D-endopeptidase (murein5px4p) (periplasm) | H2O + two disacharide linked murein units, pentapeptide crosslinked tetrapeptide (A2pm->D-ala) (middle of chain) <-> two linked disacharide pentapeptide and tetrapeptide murein units (uncrosslinked, middle of chain) | cytosol | - | - | -
Reduced ferredoxin:H+ oxidoreductase | 2 Oxidizedferredoxin + H2 -> 2 H+ + 2 Reducedferredoxin | cytosol | 1.12.7.2 | - | -
Chloride:hydrogen-peroxide oxidoreductase | H2O2 + 2 Cl- + 2 RH <-> 2 H2O + 2 RCl | cytosol | 1.11.1.10 | - | -
chloride:hydrogen-peroxide oxidoreductase | H2O2 + Cl- + RH <-> 2 H2O + RCl | cytosol | 1.11.1.10 | - | -
Secondary_alcohol:NAD+ oxidoreductase | NADH + H+ + Ketone -> NAD + Secondary alcohol | cytosol | 1.1.1.1 | - | -
Orthophosphoric-monoester phosphohydrolase (alkaline optimum) | H2O + Phosphate monoester -> Phosphate + Alcohol + H+ | cytosol | 3.1.3.1, 3.1.3.2 | - | -
2-Lysophosphatidylcholine acylhydrolase | 2 H2O + Lecithin -> 2 Carboxylic acid + 2 H+ + Glycerophosphocholine | cytosol | 3.1.1.5 | - | -
NADH:ubiquinone oxidoreductase | NADH + H+ + Q -> NAD + QH2 | cytosol | 1.6.5.3 | - | -
N -Carbamoyl-D-amino acid amidohydrolase | H2O + H+ + N-Carbamoyl-D-amino acid <-> CO2 + NH3 + D-Amino acid | cytosol | 3.5.1.77 | - | -
Protein-tyrosine-phosphate phosphohydrolase | H2O + Protein tyrosine phosphate -> Phosphate + H+ + Protein tyrosine | cytosol | 3.1.3.48 | - | -
alpha-L-fucoside fucohydrolase | H2O + alpha-L-Fucoside -> Alcohol + L-Fucose | cytosol | 3.2.1.51 | - | -
tRNA-guanine:queuine tRNA-ribosyltransferase | Base Q + tRNA guanine -> H+ + Guanine + tRNA queuine | cytosol | 2.4.2.29 | - | -
Monoamide of a dicarboxylic acid amidohydrolase | H2O + Monoamide of a dicarboxylic acid -> NH3 + Dicarboxylate | cytosol | 3.5.1.3 | - | -
S-(2-Hydroxyacyl)glutathione hydrolase | H2O + S-(2-Hydroxyacyl)glutathione -> GSH + 2-Hydroxy carboxylate | cytosol | 3.1.2.6 | - | -
D-Galactosyl-N-acetyl-D-galactosaminyl-(N-acetylneuraminyl)-D- | H2O + GM1 -> Galactose + GM2 | cytosol | 3.2.1.23 | - | -
Formate acetyltransferase-glycine | S-Adenosyl-L-methionine + Dihydroflavodoxin + [Formate C-acetyltransferase]-glycine <-> L-Methionine + 5'-Deoxyadenosine + Flavodoxin semiquinone + [Formate C-acetyltransferase]-glycin-2-yl radical | cytosol | 1.97.1.4 | - | -
rxn06889 | cis-3-Chloro-2-propene-1-ol -> 2 H+ + cis-3-Chloroallyl aldehyde | cytosol | 1.1.1.1 | - | -
Formyl-L-methionyl peptide amidohydrolase | H2O + Formyl-L-methionyl peptide <-> Formate + H+ + Methionyl peptide | cytosol | 3.5.1.88 | - | -
rxn07056 | H2O + Amide -> NH3 + Carboxylic acid | cytosol | 3.5.1.1, 3.5.1.2, 3.5.1.3, 3.5.1.4, 3.5.1.5, 3.5.1.6, 3.5.1.12, 3.5.1.19, 3.5.1.20, 3.5.1.29, 3.5.1.30, 3.5.1.35, 3.5.1.38, 3.5.1.42, 3.5.1.43, 3.5.1.44 | - | -
3-oxoacyl-[acyl-carrier-protein] reductase (n-C12:1) | NADPH + H+ + 3-oxo-cis-dodec-5-enoyl-[acyl-carrier protein] -> NADP + (R)-3-hydroxy-cis-dodec-5-enoyl-[acyl-carrier protein] | cytosol | 1.1.1.100 | - | -
3-oxoacyl-[acyl-carrier-protein] reductase (n-C14:1) | NADPH + H+ + 3-oxo-cis-myristol-7-eoyl-[acyl-carrier protein] -> NADP + (R)-3-hydroxy-cis-myristol-7-eoyl-[acyl-carrier protein] | cytosol | 1.1.1.100 | - | -
3-oxoacyl-[acyl-carrier-protein] reductase (n-C16:1) | NADPH + H+ + 3-oxo-cis-palm-9-eoyl-[acyl-carrier protein] -> NADP + (R)-3-hydroxy-cis-palm-9-eoyl-[acyl-carrier protein] | cytosol | 1.1.1.100 | - | -
3-oxoacyl-[acyl-carrier-protein] reductase (n-C18:0) | NADPH + H+ + 3-Oxooctadecanoyl-[acyl-carrier protein] -> NADP + R-3-Hydroxyoctadecanoyl-acyl-carrierprotein- | cytosol | 1.1.1.100 | - | -
3-oxoacyl-[acyl-carrier-protein] reductase (n-C18:1) | NADPH + H+ + 3-oxo-cis-vacc-11-enoyl-[acyl-carrier protein] -> NADP + (R)-3-hydroxy-cis-vacc-11-enoyl-[acyl-carrier protein] | cytosol | 1.1.1.100 | - | -
3-oxoacyl-[acyl-carrier-protein] reductase (n-C4:0) | NADPH + H+ + Acetoacetyl-ACP -> NADP + (R)-3-Hydroxyacyl-[acyl-carrier protein] | cytosol | 1.1.1.100 | - | -
4-amino-2-methyl-5-phosphomethylpyrimidine synthetase | H2O + NAD + AIR -> NADH + 2 Formate + 4 H+ + 4-Amino-5-phosphomethyl-2-methylpyrimidine | cytosol | - | - | -
fatty-acyl-ACP hydrolase | H2O + Tetradecenoyl-ACP -> H+ + ACP + tetradecenoate | cytosol | 3.1.2.14 | - | -
fatty-acyl-ACP hydrolase | H2O + Hexadecenoyl-ACP -> H+ + ACP + hexadecenoate | cytosol | 3.1.2.14 | - | -
Glycerophosphodiester phosphodiesterase (Glycerophosphoserine) | H2O + Glycerophosphoserine -> L-Serine + Glycerol-3-phosphate | cytosol | 3.1.4.46 | - | -
Lysophospholipase L1 (2-acylglycerophosphoethanolamine, n-C12:0) (periplasm) | H2O + 1-Acyl-sn-glycero-3-phosphoethanolamine dodecanoyl -> H+ + Glycerophosphoethanolamine + ddca | cytosol | 3.1.1.5 | - | -
Lysophospholipase L1 (2-acylglycerophosphoethanolamine, n-C14:0) (periplasm) | H2O + 1-Acyl-sn-glycero-3-phosphoethanolamine tetradecanoyl -> H+ + Glycerophosphoethanolamine + Myristic acid | cytosol | 3.1.1.5 | - | -
Lysophospholipase L1 (2-acylglycerophosphoethanolamine, n-C14:1) (periplasm) | H2O + 1-Acyl-sn-glycero-3-phosphoethanolamine tetradec-7-enoyl -> H+ + Glycerophosphoethanolamine + tetradecenoate | cytosol | 3.1.1.5 | - | -
Lysophospholipase L1 (2-acylglycerophosphoethanolamine, n-C16:0) (periplasm) | H2O + 1-Acyl-sn-glycero-3-phosphoethanolamine hexadecanoyl -> H+ + Palmitate + Glycerophosphoethanolamine | cytosol | 3.1.1.5 | - | -
Lysophospholipase L1 (2-acylglycerophosphoethanolamine, n-C16:1) (periplasm) | H2O + 1-Acyl-sn-glycero-3-phosphoethanolamine hexadec-9-enoyl -> H+ + Glycerophosphoethanolamine + hexadecenoate | cytosol | 3.1.1.5 | - | -
Lysophospholipase L1 (2-acylglycerophosphoethanolamine, n-C18:0) (periplasm) | H2O + H+ + L-2-Lysophosphatidylethanolamine -> Glycerophosphoethanolamine + ocdca | cytosol | 3.1.1.5 | - | -
Lysophospholipase L1 (2-acylglycerophosphoethanolamine, n-C18:1) (periplasm) | H2O + L-2-Lysophosphatidylethanolamine -> H+ + Glycerophosphoethanolamine + octadecenoate | cytosol | 3.1.1.5 | - | -
Lysophospholipase L1 (2-acylglycerophosphoglycerol, n-C12:0) (periplasm) | H2O + 1-Acyl-sn-glycero-3-phosphoglycerol dodecanoyl -> H+ + ddca + Glycerophosphoglycerol | cytosol | 3.1.1.5 | - | -
Glycerophosphodiester phosphodiesterase (Glycerophosphoglycerol) | H2O + Glycerophosphoglycerol -> Glycerol-3-phosphate + Glycerol | cytosol | 3.1.4.46 | - | -
Lysophospholipase L1 (2-acylglycerophosphoglycerol, n-C14:0) (periplasm) | H2O + 1-Acyl-sn-glycero-3-phosphoglycerol tetradecanoyl -> H+ + Glycerophosphoglycerol + Myristic acid | cytosol | 3.1.1.5 | - | -
Lysophospholipase L1 (2-acylglycerophosphoglycerol, n-C14:1) (periplasm) | H2O + 1-Acyl-sn-glycero-3-phosphoglycerol tetradec-7-enoyl -> H+ + Glycerophosphoglycerol + tetradecenoate | cytosol | 3.1.1.5 | - | -
Lysophospholipase L1 (2-acylglycerophosphoglycerol, n-C16:0) (periplasm) | H2O + 1-Acyl-sn-glycero-3-phosphoglycerol hexadecanoyl -> H+ + Palmitate + Glycerophosphoglycerol | cytosol | 3.1.1.5 | - | -
Lysophospholipase L1 (2-acylglycerophosphoglycerol, n-C16:1) (periplasm) | H2O + 1-Acyl-sn-glycero-3-phosphoglycerol hexadec-9-enoyl -> H+ + Glycerophosphoglycerol + hexadecenoate | cytosol | 3.1.1.5 | - | -
Lysophospholipase L1 (2-acylglycerophosphoglycerol, n-C18:0) (periplasm) | H2O + 1-Acyl-sn-glycero-3-phosphoglycerol octadecanoyl -> H+ + ocdca + Glycerophosphoglycerol | cytosol | 3.1.1.5 | - | -
Lysophospholipase L1 (2-acylglycerophosphoglycerol, n-C18:1) (periplasm) | H2O + 1-Acyl-sn-glycero-3-phosphoglycerol octadec-11-enoyl -> H+ + Glycerophosphoglycerol + octadecenoate | cytosol | 3.1.1.5 | - | -
Lysophospholipase L2 (2-acylglycerophosphotidate, n-C12:0) | H2O + 2-dodecanoyl-sn-glycerol 3-phosphate -> H+ + Glycerol-3-phosphate + ddca | cytosol | 3.1.1.5 | - | -
Lysophospholipase L2 (2-acylglycerophosphotidate, n-C14:0) | H2O + 2-tetradecanoyl-sn-glycerol 3-phosphate -> H+ + Glycerol-3-phosphate + Myristic acid | cytosol | 3.1.1.5 | - | -
Lysophospholipase L2 (2-acylglycerophosphotidate, n-C14:1) | H2O + 2-tetradec-7-enoyl-sn-glycerol 3-phosphate -> H+ + Glycerol-3-phosphate + tetradecenoate | cytosol | 3.1.1.5 | - | -
Lysophospholipase L2 (2-acylglycerophosphotidate, n-C16:0) | H2O + 2-hexadecanoyl-sn-glycerol 3-phosphate -> H+ + Glycerol-3-phosphate + Palmitate | cytosol | 3.1.1.5 | - | -
Lysophospholipase L2 (2-acylglycerophosphotidate, n-C16:1) | H2O + 2-hexadec-9-enoyl-sn-glycerol 3-phosphate -> H+ + Glycerol-3-phosphate + hexadecenoate | cytosol | 3.1.1.5 | - | -
Lysophospholipase L2 (2-acylglycerophosphotidate, n-C18:0) | H2O + 2-octadecanoyl-sn-glycerol 3-phosphate -> H+ + Glycerol-3-phosphate + ocdca | cytosol | 3.1.1.5 | - | -
Lysophospholipase L2 (2-acylglycerophosphotidate, n-C18:1) | H2O + 2-octadec-11-enoyl-sn-glycerol 3-phosphate -> H+ + Glycerol-3-phosphate + octadecenoate | cytosol | 3.1.1.5 | - | -
Lysophospholipase L2 (2-acylglycerophosphoethanolamine, n-C12:0) | H2O + 2-Acyl-sn-glycero-3-phosphoethanolamine dodecanoyl -> H+ + Glycerophosphoethanolamine + ddca | cytosol | 3.1.1.5 | - | -
Lysophospholipase L2 (2-acylglycerophosphoethanolamine, n-C14:0) | H2O + 2-Acyl-sn-glycero-3-phosphoethanolamine tetradecanoyl -> H+ + Glycerophosphoethanolamine + Myristic acid | cytosol | 3.1.1.5 | - | -
Lysophospholipase L2 (2-acylglycerophosphoethanolamine, n-C14:1) | H2O + 2-Acyl-sn-glycero-3-phosphoethanolamine tetradec-7-enoyl -> H+ + Glycerophosphoethanolamine + tetradecenoate | cytosol | 3.1.1.5 | - | -
Lysophospholipase L2 (2-acylglycerophosphoethanolamine, n-C16:0) | H2O + 2-Acyl-sn-glycero-3-phosphoethanolamine (n-C16:0) -> H+ + Palmitate + Glycerophosphoethanolamine | cytosol | 3.1.1.5 | - | -
Lysophospholipase L2 (2-acylglycerophosphoethanolamine, n-C16:1) | H2O + 2-Acyl-sn-glycero-3-phosphoethanolamine hexadec-9-enoyl -> H+ + Glycerophosphoethanolamine + hexadecenoate | cytosol | 3.1.1.5 | - | -
Lysophospholipase L2 (2-acylglycerophosphoethanolamine, n-C18:0) | H2O + 2-Acyl-sn-glycero-3-phosphoethanolamine (n-C18:0) -> H+ + Glycerophosphoethanolamine + ocdca | cytosol | 3.1.1.5 | - | -
Lysophospholipase L2 (2-acylglycerophosphoethanolamine, n-C18:1) | H2O + 2-Acyl-sn-glycero-3-phosphoethanolamine octadec-11-enoyl -> H+ + Glycerophosphoethanolamine + octadecenoate | cytosol | 3.1.1.5 | - | -
Lysophospholipase L2 (2-acylglycerophosphoglycerol, n-C12:0) | H2O + 2-Acyl-sn-glycero-3-phosphoglycerol dodecanoyl -> H+ + ddca + Glycerophosphoglycerol | cytosol | 3.1.1.5 | - | -
Lysophospholipase L2 (2-acylglycerophosphoglycerol, n-C14:0) | H2O + 2-Acyl-sn-glycero-3-phosphoglycerol tetradecanoyl -> H+ + Glycerophosphoglycerol + Myristic acid | cytosol | 3.1.1.5 | - | -
Lysophospholipase L2 (2-acylglycerophosphoglycerol, n-C14:1) | H2O + 2-Acyl-sn-glycero-3-phosphoglycerol tetradec-7-enoyl -> H+ + Glycerophosphoglycerol + tetradecenoate | cytosol | 3.1.1.5 | - | -
Lysophospholipase L2 (2-acylglycerophosphoglycerol, n-C16:0) | H2O + 2-Acyl-sn-glycero-3-phosphoglycerol hexadecanoyl -> H+ + Palmitate + Glycerophosphoglycerol | cytosol | 3.1.1.5 | - | -
Lysophospholipase L2 (2-acylglycerophosphoglycerol, n-C16:1) | H2O + 2-Acyl-sn-glycero-3-phosphoglycerol hexadec-9-enoyl -> H+ + Glycerophosphoglycerol + hexadecenoate | cytosol | 3.1.1.5 | - | -
Lysophospholipase L2 (2-acylglycerophosphoglycerol, n-C18:0) | H2O + 2-Acyl-sn-glycero-3-phosphoglycerol octadecanoyl -> H+ + ocdca + Glycerophosphoglycerol | cytosol | 3.1.1.5 | - | -
Lysophospholipase L2 (2-acylglycerophosphoglycerol, n-C18:1) | H2O + 2-Acyl-sn-glycero-3-phosphoglycerol octadec-11-enoyl -> H+ + Glycerophosphoglycerol + octadecenoate | cytosol | 3.1.1.5 | - | -
murein L,D-carboxypeptidase (murein5px4p) (periplasm) | H2O + two disacharide linked murein units, pentapeptide crosslinked tetrapeptide (A2pm->D-ala) (middle of chain) <-> Ala-Ala + two disacharide linked murein units, tripeptide crosslinked tetrapeptide (A2pm->D-ala) (middle of chain) | cytosol | 3.4.17.13 | - | -
murein L,D-carboxypeptidase (murein5p5p) (periplasm) | H2O + two linked disacharide pentapeptide murein units (uncrosslinked, middle of chain) <-> Ala-Ala + two linked disacharide pentapeptide and tripeptide murein units (uncrosslinked, middle of chain) | cytosol | 3.4.17.13 | - | -
phosphatidylglycerol phosphate phosphatase (n-C14:0) | H2O + Phosphatidylglycerophosphate didodecanoyl -> Phosphate + H+ + Phosphatidylglycerol didodecanoyl | cytosol | 3.1.3.27 | - | -
phosphatidylglycerol phosphate phosphatase (n-C14:0) | H2O + Phosphatidylglycerophosphate ditetradecanoyl -> Phosphate + H+ + Phosphatidylglycerol ditetradecanoyl | cytosol | 3.1.3.27 | - | -
phosphatidylglycerol phosphate phosphatase (n-C14:1) | H2O + Phosphatidylglycerophosphate ditetradec-7-enoyl -> Phosphate + H+ + Phosphatidylglycerol ditetradec-7-enoyl | cytosol | 3.1.3.27 | - | -
phosphatidylglycerol phosphate phosphatase (n-C16:0) | H2O + Phosphatidylglycerophosphate dihexadecanoyl -> Phosphate + H+ + Phosphatidylglycerol dihexadecanoyl | cytosol | 3.1.3.27 | - | -
phosphatidylglycerol phosphate phosphatase (n-C16:1) | H2O + Phosphatidylglycerophosphate dihexadec-9-enoyl -> Phosphate + H+ + Phosphatidylglycerol dihexadec-9-enoyl | cytosol | 3.1.3.27 | - | -
phosphatidylglycerol phosphate phosphatase (n-C18:0) | H2O + Phosphatidylglycerophosphate dioctadecanoyl -> Phosphate + H+ + Phosphatidylglycerol dioctadecanoyl | cytosol | 3.1.3.27 | - | -
phosphatidylglycerol phosphate phosphatase (n-C18:1) | H2O + Phosphatidylglycerophosphate dioctadec-11-enoyl -> Phosphate + H+ + Phosphatidylglycerol dioctadec-11-enoyl | cytosol | 3.1.3.27 | - | -
polyphosphate kinase | ATP + Phosphate + H+ <-> ADP + PPi | cytosol | 2.7.4.1 | - | -
1,4-alpha-glucan branching enzyme | Amylose <-> Glycogen | cytosol | 2.4.1.18 | - | -
cpd00155 phosphorylase | Phosphate + H+ + Glycogen <-> Glucose-1-phosphate + glycogen(n-1) | cytosol | 2.4.1.1 | - | -
glycogen phosphorylase | Phosphate + H+ + branching glycogen <-> Glucose-1-phosphate + glycogen(n-1)branch | cytosol | 2.4.1.1 | - | -
glycogen synthase (UDPGlc) | UDP-glucose + glycogen(n-1) <-> UDP + Glycogen | cytosol | 2.4.1.11 | - | -
1,4-alpha-glucan branching enzyme (glycogen -> bglycogen) | Glycogen <-> branching glycogen | cytosol | 2.4.1.18 | - | -
fatty-acyl-ACP hydrolase | H2O + Octadecynoyl-ACP -> H+ + ACP + octadecynoate | cytosol | 3.1.2.14 | - | -
fatty-acyl-ACP hydrolase | H2O + Octadecenoyl-ACP -> H+ + ACP + octadecenoate | cytosol | 3.1.2.14 | - | -
glycine-cleavage complex (lipoamide), mitochondrial | Glycine + H+ + Lipoamide <-> CO2 + S-aminomethyldihydrolipoamide | cytosol | 1.4.4.2 | - | -
mevalonate kinase (gtp) | GTP + Mevalonic acid -> GDP + 5-phosphomevalonate | cytosol | 2.7.1.36 | - | -
thiamin diphosphatase, extracellular | 2 H2O + TPP -> 2 Phosphate + 2 H+ + Thiamin | cytosol | 3.1.3.2 | - | -
xylan 1,4-beta-xylosidase | H2O + 1,4-beta-D-Xylan <-> Xylose | cytosol | 3.2.1.37 | - | -
dCMP deaminase (CMP) | H2O + CMP + H+ -> NH3 + UMP | cytosol | 3.5.4.12 | - | -
NAD kinase (dTTP) | NAD + TTP -> NADP + dTDP | cytosol | 2.7.1.23 | - | -
Phosphatidylglycerol phosphate phosphatase (Ecoli) | H2O + Phosphatidylglycerophosphate -> Phosphate + H+ + Phospatidylglycerol (Ecoli) | cytosol | 3.1.3.27 | - | -
isoheptadecanoyl-Phosphatidylglycerophosphate phosphohydrolase | H2O + Diisoheptadecanoylphosphatidylglycerophosphate -> Phosphate + H+ + Diisoheptadecanoylphosphatidylglycerol | cytosol | 3.1.3.27 | - | -
anteisoheptadecanoyl-Phosphatidylglycerophosphate phosphohydrolase | H2O + Dianteisoheptadecanoylphosphatidylglycerophosphate -> Phosphate + H+ + Dianteisoheptadecanoylphosphatidylglycerol | cytosol | 3.1.3.27 | - | -
isotetradecanoyl-Phosphatidylglycerophosphate phosphohydrolase | H2O + Diisotetradecanoylphosphatidylglycerophosphate -> Phosphate + H+ + Diisotetradecanoylphosphatidylglycerol | cytosol | 3.1.3.27 | - | -
isopentadecanoyl-Phosphatidylglycerophosphate phosphohydrolase | H2O + Diisopentadecanoylphosphatidylglycerophosphate -> Phosphate + H+ + Diisopentadecanoylphosphatidylglycerol | cytosol | 3.1.3.27 | - | -
anteisopentadecanoyl-Phosphatidylglycerophosphate phosphohydrolase | H2O + Dianteisopentadecanoylphosphatidylglycerophosphate -> Phosphate + H+ + Dianteisopentadecanoylphosphatidylglycerol | cytosol | 3.1.3.27 | - | -
isohexadecanoyl-Phosphatidylglycerophosphate phosphohydrolase | H2O + Diisohexadecanoylphosphatidylglycerophosphate -> Phosphate + H+ + Diisohexadecanoylphosphatidylglycerol | cytosol | 3.1.3.27 | - | -
Ferrochelatase | Protoporphyrin + Iron(II) mycobactin T <-> Heme + 2 H+ + mycobactin T | cytosol | - | - | -
ferrochelatase | Fe2+ + Protoporphyrin <-> Heme + 2 H+ | cytosol | - | - | -
Mycobactin Fe transfer | Iron(II) mycobactin T <-> Fe2+ + mycobactin T | cytosol | - | - | -
3-dehydroquinate dehydratase | 5-Dehydroquinate -> H2O + 5-Dehydroshikimate | cytosol | - | - | -
Shikimate:NADP+ 5-oxidoreductase | NADPH + H+ + 5-Dehydroshikimate -> NADP + Shikimate | cytosol | 1.1.1.25 | - | -
rxn11599 | H2O + Penicillin G -> H+ + Benzylpenicilloic acid | cytosol | 3.5.2.6 | - | -
rxn11732 | NADH + 2-Oxoglutarate + H+ -> NAD + 2-Hydroxyglutarate | cytosol | 1.1.1.95 | - | -
3-Hydroxybutyryl-CoA-hydratase | H2O + Crotonyl-CoA <-> 3-Hydroxybutyryl-CoA | cytosol | - | - | -
3-Hydroxybutyryl-CoA-reductase | NAD + 3-Hydroxybutyryl-CoA <-> NADH + H+ + Acetoacetyl-CoA | cytosol | - | - | -
Spermidine dehydrogenase | 4-Aminobutanal + 1,3-Propanediamine + FADH2 -> H2O + FAD + Spermidine | cytosol | - | - | -
Peptidoglycan subunit synthesis | 2 Undecaprenyl-diphospho-N-acetylmuramoyl--N-acetylglucosamine-L-ala-D-glu-meso-2-6-diaminopimeloyl-D-ala-D-ala -> 2 H+ + 2 Bactoprenyl diphosphate + two linked disacharide pentapeptide murein units (uncrosslinked, middle of chain) | cytosol | - | - | -
ATP:N-acetyl-D-hexosamine 1-phosphotransferase | ATP + N-Acetyl-D-hexosamine <-> ADP + N-Acetyl-alpha-D-hexosamine 1-phosphate | cytosol | 2.7.1.162 | - | -
2'-Deoxyribonucleoside triphosphate:oxydized-thioredoxin | Ribonucleoside triphosphate + trdrd -> H2O + 2'-Deoxyribonucleoside triphosphate + trdox | cytosol | 1.17.4.2 | - | -
acetyl-phosphate methylamine:thioredoxin disulfide | H2O + Methanamine + Acetylphosphate + trdox <-> Phosphate + 2 H+ + Sarcosine + trdrd | cytosol | 1.21.4.3 | - | -
acetyl-phosphate ammonia:thioredoxin disulfide | Phosphate + Glycine + 2 H+ + trdrd -> H2O + NH3 + Acetylphosphate + trdox | cytosol | 1.21.4.2 | - | -
acetyl-phosphate trimethylamine:thioredoxin disulfide | Phosphate + 2 H+ + BET + trdrd -> H2O + Acetylphosphate + (CH3)3N + trdox | cytosol | 1.21.4.4 | - | -
indolepyruvate ferredoxin oxidoreductase (hydroxyphenylpyvurate) | CoA + p-hydroxyphenylpyruvate + 2 ferredoxin (oxidized) 2[4Fe-4S] <-> CO2 + H+ + 4-Hydroxyphenylacetyl-CoA + 2 ferredoxin (reduced) 2[4Fe-4S] | cytosol | - | - | -
Ech Hydrogenase | ferredoxin (reduced) 2[4Fe-4S] <-> ferredoxin (oxidized) 2[4Fe-4S] | cytosol | - | - | -
Acyl-coenzyme A oxidase | O2 + octadecanoyl-CoA <-> H2O2 + trans-2-C18-CoA | cytosol | - | - | -
Enoyl reductase TSC13 | NADPH + H+ + trans-2-C18-CoA <-> NADP + octadecanoyl-CoA | cytosol | - | - | -